# Photosynthesis > photophosphorylation > pseudo-cyclic electron flow > flavodiiron protein heterodimer

Organism: Selaginella moellendorffii
Source: MapMan bin assignment (PLAZA 5.0)

Photosynthesis > photophosphorylation > pseudo-cyclic electron flow > flavodiiron protein heterodimer > component FLVa (3):
SMO174G0225, SMO259G0036, SMO351G0372

Photosynthesis > photophosphorylation > pseudo-cyclic electron flow > flavodiiron protein heterodimer > component FLVb (2):
- SMO259G0036
- SMO351G0372

Identifier: 1.1.7.1
Parent bin: Photosynthesis > photophosphorylation > pseudo-cyclic electron flow
Child terms with annotated genes: Photosynthesis > photophosphorylation > pseudo-cyclic electron flow > flavodiiron protein heterodimer > component FLVa (3); Photosynthesis > photophosphorylation > pseudo-cyclic electron flow > flavodiiron protein heterodimer > component FLVb (2)
